Nitrogen metabolism in unclassified Clostridiales 4 (metagenomic species pangenome msp_0796)
Subsystem of Gut microbiome atlas model msp_0796, a genome-scale metabolic model of unclassified Clostridiales 4 (metagenomic species pangenome msp_0796). It holds 4 reactions.
The model file names no subsystems; reactions are grouped by the subsystem or pathway that their identifiers have in BiGG, VMH, KEGG or MetaCyc, so a group may be only a fragment of its pathway.

1. Ammonia:(acceptor) oxidoreductase, EC 1.7.1.10, 1.7.99.1
   NADH + 2 H+ + Hydroxylamine => H2O + NAD + NH3  (cytosol)

2. ATP:carbamate phosphotransferase, EC 2.7.2.2
   ADP + Carbamoylphosphate => ATP + H+ + Carbamate  (cytosol)

3. Ferrocytochrome-c:oxygen oxidoreductase, EC 1.7.2.1
   2 H+ + Nitrite + Cytochrome c2+ => H2O + Cytochrome c3+ + NO  (cytosol)

4. ammonia:ferricytochrome-c oxidoreductase, EC 1.7.2.2
   2 H2O + NH3 + 6 Cytochrome c3+ => 8 H+ + Nitrite + 6 Cytochrome c2+  (cytosol)